Pathway: Thiamine metabolism - Antarcticibacterium arcticum
KEGG pathway anp00730
Organism: Antarcticibacterium arcticum (Prokaryotes > Bacteria > Bacteroidota > Antarcticibacterium)
Projected from a reference pathway through KEGG orthologs, so not all of it need apply to this organism.
Class: Metabolism > Metabolism of cofactors and vitamins

Reactions
  Thiamin monophosphate => Thiamin diphosphate. ATP + Thiamin monophosphate <=> ADP + Thiamin diphosphate (R00617, EC 2.7.4.16). Catalysed by thiamine-monophosphate kinase: thiL (FK178_11655).
  Glycine => Iminoglycine. Glycine + Oxygen <=> Iminoglycine + Hydrogen peroxide (R07463, EC 1.4.3.19). Catalysed by glycine oxidase: FK178_09965.
  Thiamin monophosphate => Thiamine. Thiamin monophosphate + H2O <=> Thiamine + Orthophosphate (R02135, EC 3.1.3.100). Catalysed by ribosome biogenesis GTPase / thiamine phosphate phosphatase: rsgA (FK178_09285).
  Thiamin diphosphate => Thiamin monophosphate. Thiamin diphosphate + H2O <=> Thiamin monophosphate + Orthophosphate (R00615, EC 3.6.1.-). Catalysed by ribosome biogenesis GTPase / thiamine phosphate phosphatase: rsgA.
  Thiamin diphosphate => Thiamin triphosphate. Thiamin diphosphate + ADP <=> Thiamin triphosphate + AMP (R11319, EC 2.7.4.3). Catalysed by adenylate kinase: FK178_14425.
  D-Glyceraldehyde 3-phosphate + Pyruvate => 1-Deoxy-D-xylulose 5-phosphate. Pyruvate + D-Glyceraldehyde 3-phosphate <=> 1-Deoxy-D-xylulose 5-phosphate + CO2 (R05636, EC 2.2.1.7). Catalysed by 1-deoxy-D-xylulose-5-phosphate synthase: FK178_13215.
  [Enzyme]-cysteine + L-Cysteine => [Enzyme]-S-sulfanylcysteine. [Enzyme]-cysteine + L-Cysteine <=> [Enzyme]-S-sulfanylcysteine + L-Alanine (R07460, EC 2.8.1.7). Catalysed by cysteine desulfurase: FK178_03145.
